GDP-L-fucose biosynthesis II (from L-fucose)

Organism: Citrus sinensis
Source: SweetorangeCyc enzyme list, placed on PMN pathways by enzyme name (computationally predicted pathway/genome database)

Steps:
1. L-fucopyranose + ATP => β-L-fucose 1-phosphate + ADP + H+ (EC 2.7.1.52; FUCOKINASE-RXN)
   enzyme: L-fucokinase, encoded by ORANGE1.1G001402M.G
2. H+ + β-L-fucose 1-phosphate + GTP => GDP-β-L-fucose + diphosphate (EC 2.7.7.30; 2.7.7.30-RXN)
   enzyme: GDP-L-fucose pyrophosphorylase, encoded by ORANGE1.1G001402M.G

Genes (1): ORANGE1.1G001402M.G

Identifier: PWY-6
Synonyms: GDP-L-fucose biosynthesis (salvage pathway)
Pathway class: GDP-sugar Biosynthesis
Evidence in the reference record: author statement, experimental
References: PMID 5704313

Summary (from the reference record of this pathway):
General Information: L-Fucose is an important monosaccharide found in a diverse array of organisms. It is a carbohydrate component of bacterial lipopolysaccharides, mammalian and plant glycoproteins (such as the human antigenic glycoproteins or glycolipids of erythrocyte membranes) and various plant cell wall polysaccharides. It is found in xyloglucans and rhamnogalacturonans I and II. Fucosylation is performed by fucosyltransferases which require the activated form GDP-L-fucose (GDP-Fuc) as the donor substrate. The formation of UDP-Fuc occurs via two routes: a) a salvage pathway leading to the formation of UDP-Fuc from free L-fucose (this pathway), and b) a de novo synthesis route from GDP-D-mannose (GDP-L-fucose biosynthesis I (from GDP-D-mannose)). In plants, biosynthesis of GDP-L-fucose is thought to occur mainly through de novo synthesis. The primary role of the sugar salvage pathways is presumed to be in the recycling of sugars derived from the turnover of macromolecules such as polysaccharides, galactolipids and proteoglycans, which have sugar components. Although the presence of GDP-L-fucose pyrophosphorylase activity in sycamore cell cultures and corn roots has been suggested [PMID 5704313, 646802] no enzyme of this pathway have yet been described in plants.
